Organism: Cognatiyoonia koreensis. Proteins placed by automatic annotation (unreviewed entries).

Sub-pathway: 2-oxobutanoate from L-threonine
Step 1 of 1: L-serine ammonia-lyase (EC 4.3.1.17). Genes: SAMN04488515_3580 (A0A1I0S036)
  L-serine = pyruvate + NH4(+) [RHEA:19169]

Sub-pathway: 2-oxobutanoate from pyruvate
Step 1 of 3: (R)-citramalate synthase (EC 2.3.3.21). Genes: SAMN04488515_1239 (A0A1I0PHL8)
  pyruvate + acetyl-CoA + H2O = (3R)-citramalate + CoA + H(+) [RHEA:19045]

Sub-pathway: L-isoleucine from 2-oxobutanoate
Step 1 of 4: acetolactate synthase (EC 2.2.1.6). Genes: SAMN04488515_0817 (A0A1I0NTF8), SAMN04488515_0818 (A0A1I0NVK7)
  2 pyruvate + H(+) = (2S)-2-acetolactate + CO2 [RHEA:25249]
Step 2 of 4: ketol-acid reductoisomerase (NADP(+)) (EC 1.1.1.86); ketol-acid reductoisomerase [NAD(P)(+)] (EC 1.1.1.383). Genes: ilvC (SAMN04488515_0587, A0A1I0NG62)
  (2R)-2,3-dihydroxy-3-methylbutanoate + NADP(+) = (2S)-2-acetolactate + NADPH + H(+) [RHEA:22068]
  (2R,3R)-2,3-dihydroxy-3-methylpentanoate + NADP(+) = (S)-2-ethyl-2-hydroxy-3-oxobutanoate + NADPH + H(+) [RHEA:13493]
Step 3 of 4: dihydroxy-acid dehydratase (EC 4.2.1.9). Genes: ilvD (SAMN04488515_2608, A0A1I0RFI5)
  (2R,3R)-2,3-dihydroxy-3-methylpentanoate = (S)-3-methyl-2-oxopentanoate + H2O [RHEA:27694]
  (2R)-2,3-dihydroxy-3-methylbutanoate = 3-methyl-2-oxobutanoate + H2O [RHEA:24809]
Step 4 of 4: branched-chain-amino-acid transaminase (EC 2.6.1.42). Genes: ilvE (SAMN04488515_2885, A0A1I0RL32)
  L-valine + 2-oxoglutarate = 3-methyl-2-oxobutanoate + L-glutamate [RHEA:24813]
  L-isoleucine + 2-oxoglutarate = (S)-3-methyl-2-oxopentanoate + L-glutamate [RHEA:24801]
  L-leucine + 2-oxoglutarate = 4-methyl-2-oxopentanoate + L-glutamate [RHEA:18321]

Pathway: L-isoleucine biosynthesis (amino-acid biosynthesis) in Cognatiyoonia koreensis.
